3-deoxy-D-manno-octulosonate biosynthesis in Cribrihabitans marinus

Class: Carbohydrate biosynthesis. Proteins placed by automatic annotation (unreviewed entries).

Sub-pathway: 3-deoxy-D-manno-octulosonate from D-ribulose 5-phosphate
Step 2 of 3: 3-deoxy-8-phosphooctulonate synthase (EC 2.5.1.55). Genes: kdsA (SAMN05444007_102173, A0A1H6T4L3)
  D-arabinose 5-phosphate + phosphoenolpyruvate + H2O = 3-deoxy-alpha-D-manno-2-octulosonate-8-phosphate + phosphate [RHEA:14053]
